MapMan bin: Lipid metabolism > glycerolipid biosynthesis > phosphatidylcholine > acyl-CoA:lysophosphatidylcholine acyltransferase
Species: Miscanthus sinensis
Database: MapMan bin assignment (PLAZA 5.0)
Identifier: 5.2.5.6
Parent bin: Lipid metabolism > glycerolipid biosynthesis > phosphatidylcholine

Genes assigned to this bin (2):
- Misin07G441400
- Misin08G238500
